Organism: Helicobacter pullorum MIT 98-5489
Category: Metabolic
Propagated by homology from PW000815

## Summary
The biosynthesis of L-tryptophan begins with L-glutamine interacting with a chorismate through a anthranilate synthase which results in a L-glutamic acid, a pyruvic acid, a hydrogen ion and a 2-aminobenzoic acid. The aminobenzoic acid interacts with a phosphoribosyl pyrophosphate through an anthranilate synthase component II resulting in a pyrophosphate and a N-(5-phosphoribosyl)-anthranilate. The latter compound is then metabolized by an indole-3-glycerol phosphate synthase / phosphoribosylanthranilate isomerase resulting in a 1-(o-carboxyphenylamino)-1-deoxyribulose 5'-phosphate. This compound then interacts with a hydrogen ion through a indole-3-glycerol phosphate synthase / phosphoribosylanthranilate isomerase resulting in the release of carbon dioxide, a water molecule and a (1S,2R)-1-C-(indol-3-yl)glycerol 3-phosphate. The latter compound then interacts with a D-glyceraldehyde 3-phosphate and an Indole. The indole interacts with an L-serine through a tryptophan synthase, β subunit dimer resulting in a water molecule and an L-tryptophan. The metabolism of L-tryptophan starts with L-tryptophan being dehydrogenated by a tryptophanase / L-cysteine desulfhydrase resulting in the release of a hydrogen ion, an Indole and a 2-aminoacrylic acid. The latter compound is isomerized into a 2-iminopropanoate. This compound then interacts with a water molecule and a hydrogen ion spontaneously resulting in the release of an Ammonium and a pyruvic acid. The pyruvic acid then interacts with a coenzyme A through a NAD driven pyruvate dehydrogenase complex resulting in the release of a NADH, a carbon dioxide and an Acetyl-CoA

## Reactions among these elements
1. 2-Aminoacrylic acid => 2-iminopropanoate
2. 2-iminopropanoate + Water + Hydrogen Ion => Ammonium + Pyruvic acid
3. NAD + Coenzyme A + Pyruvic acid => Acetyl-CoA + Carbon dioxide + NADH
4. 2-Aminobenzoic acid + Phosphoribosyl pyrophosphate => Pyrophosphate +  N-(5-phosphoribosyl)-anthranilate; catalysed by Anthranilate phosphoribosyltransferase

## Proteins
Anthranilate phosphoribosyltransferase; N-(5'-phosphoribosyl)anthranilate isomerase; Tryptophan synthase alpha chain; Tryptophan synthase beta chain; Lipopolysaccharide transport periplasmic protein LptA

## Genes in the diagram
trpD, trpC, HPMG_00990

## Compounds and other labels in the diagram
(1S,2R)-1-C-(indol-3-yl)glycerol 3-phosphate; 1-(o-carboxyphenylamino)-1'-deoxyribulose 5'-phosphate; 2-Aminoacrylic acid; 2-Aminobenzoic acid; 2-iminopropanoate; Acetyl-CoA; Ammonium; Anthranilate phosphoribosyltransferase; Carbon dioxide; Chorismate; Coenzyme A; D-Glutamine; D-Glyceraldehyde 3-phosphate; Hydrogen Ion; Indole; L-Glutamic acid; L-Glutamine; L-Serine; L-Tryptophan;  N-(5-phosphoribosyl)-anthranilate; NAD; NADH; Phosphoribosyl pyrophosphate; Pyrophosphate; Pyruvic acid; Water

Pathway: Tryptophan Metabolism (PW684969)